# Protein homeostasis > proteolysis > cysteine-type peptidase activities

Organism: Pisum sativum
Source: MapMan bin assignment (PLAZA 5.0)

Protein homeostasis > proteolysis > cysteine-type peptidase activities > C1-class protease (Papain) (21):
- Psat0s3496g0080
- Psat0s3539g0040
- Psat0s3589g0040
- Psat0s4087g0080
- Psat1g199240
- Psat1g199280
- Psat1g199320
- Psat2g153200
- Psat3g015680
- Psat3g015720
- Psat4g084640
- Psat4g084880
- Psat5g008960
- Psat5g042160
- Psat5g250600
- Psat5g283920
- Psat6g014760
- Psat6g180640
- Psat7g164480
- Psat7g165760
- Psat7g182920

Protein homeostasis > proteolysis > cysteine-type peptidase activities > C2-class calcium-activated protease (Phytocalpain) (2):
Psat7g063600 Psat7g064160

Protein homeostasis > proteolysis > cysteine-type peptidase activities > C13-class asparaginyl endopeptidase (Legumain) (5):
Psat3g155760, Psat5g036480, Psat6g018800, Psat3g161720, Psat4g069320

Protein homeostasis > proteolysis > cysteine-type peptidase activities > C15-class pyrrolidone-carboxylate peptidase (2):
Psat0s3758g0040, Psat6g155240

Protein homeostasis > proteolysis > cysteine-type peptidase activities > C26-class gamma-glutamyl peptidase (2):
- Psat7g101520
- Psat1g213720

Protein homeostasis > proteolysis > cysteine-type peptidase activities > C50-class protease separase (AESP) (1):
- Psat1g219920

Protein homeostasis > proteolysis > cysteine-type peptidase activities > C97-class peptidase (PPPDE) (12):
Psat0s4266g0040, Psat0ss1860g0240, Psat1g026800, Psat2g177320, Psat3g145080, Psat4g073600, Psat5g036840, Psat6g007120, Psat6g028800, Psat6g096680, Psat6g196400, Psat7g258960

Identifier: 19.4.1
Parent bin: Protein homeostasis > proteolysis
Child terms with annotated genes: Protein homeostasis > proteolysis > cysteine-type peptidase activities > C1-class protease (Papain) (21); Protein homeostasis > proteolysis > cysteine-type peptidase activities > C2-class calcium-activated protease (Phytocalpain) (2); Protein homeostasis > proteolysis > cysteine-type peptidase activities > C13-class asparaginyl endopeptidase (Legumain) (5); Protein homeostasis > proteolysis > cysteine-type peptidase activities > C15-class pyrrolidone-carboxylate peptidase (2); Protein homeostasis > proteolysis > cysteine-type peptidase activities > C26-class gamma-glutamyl peptidase (2); Protein homeostasis > proteolysis > cysteine-type peptidase activities > C50-class protease separase (AESP) (1); Protein homeostasis > proteolysis > cysteine-type peptidase activities > C97-class peptidase (PPPDE) (12)
